Carbohydrate-active enzymes of one genome, by CAZy family (locus or protein name [GenBank protein]).
Glycoside Hydrolases (GH) in 14 proteins; GlycosylTransferases (GT) in 36 proteins; Carbohydrate Esterases (CE) in 2 proteins; Carbohydrate-Binding Modules (CBM) in 2 proteins

GH3 (1): SuNHUV7_30000 (NagZ) [XHY18193.1]
GH23 (4): SuNHUV7_35660 [XHY18751.1]; SuNHUV7_34260 (Mltf_2) [XHY18612.1]; SuNHUV7_24640 (Mltf_1) [XHY17667.1]; SuNHUV7_16500 [XHY16858.1]
GH33 (1): SuNHUV7_41480 (fragment) [XHY19331.1]
GH102 (1): SuNHUV7_13370 [XHY16548.1]
GH103 (4): SuNHUV7_12930 [XHY16504.1]; SuNHUV7_15950 [XHY16803.1]; SuNHUV7_35770 [XHY18761.1]; SuNHUV7_08440 [XHY16063.1]
GH108 (1): SuNHUV7_34940 [XHY18679.1]
GH186 (1): SuNHUV7_22660 (MdoG) [XHY17471.1]
GHnc (1): SuNHUV7_11420 [XHY16354.1]
GT1 (3): SuNHUV7_37860 (OleD) [XHY18970.1]; SuNHUV7_09790 [XHY16192.1]; SuNHUV7_09750 [XHY16188.1]
GT2 (8): SuNHUV7_31490 [XHY18339.1]; SuNHUV7_04480 [XHY15670.1]; SuNHUV7_41120 [XHY19296.1]; SuNHUV7_27560 [XHY17954.1]; SuNHUV7_22650 (OpgH) [XHY17470.1]; SuNHUV7_00250 [XHY15251.1]; SuNHUV7_14060 [XHY16617.1]; SuNHUV7_38140 (fragment) [XHY18998.1]
GT4 (7): SuNHUV7_38170 [XHY19001.1]; SuNHUV7_38160 [XHY19000.1]; SuNHUV7_28210 (Msha_3) [XHY18018.1]; SuNHUV7_14090 [XHY16620.1]; SuNHUV7_41160 (Msha_4) [XHY19300.1]; SuNHUV7_09770 (Msha_2) [XHY16190.1]; SuNHUV7_09760 (Msha_1) [XHY16189.1]
GT11 (1): SuNHUV7_11220 (WbnK) [XHY16334.1]
GT14 (2): SuNHUV7_15930 [XHY16801.1]; SuNHUV7_14110 [XHY16622.1]
GT19 (1): SuNHUV7_34050 (LpxB) [XHY18591.1]
GT25 (1): SuNHUV7_11190 [XHY16331.1]
GT28 (1): SuNHUV7_27750 (MurG) [XHY17972.1]
GT30 (2): SuNHUV7_11720 (Waaa_1) [XHY16384.1]; SuNHUV7_28220 (Waaa_2) [XHY18019.1]
GT51 (3): SuNHUV7_29570 (MrcA) [XHY18150.1]; SuNHUV7_16040 (PbpG) [XHY16812.1]; SuNHUV7_15060 (MtgA) [XHY16716.1]
GT107+GT107 (1): SuNHUV7_26450 [XHY17845.1]
GT119 (2): SuNHUV7_19140 (MrdB) [XHY17121.1]; SuNHUV7_27740 (FtsW) [XHY17971.1]
GTnc (4): SuNHUV7_14100 [XHY16621.1]; SuNHUV7_21290 [XHY17335.1]; SuNHUV7_34410 [XHY18627.1]; SuNHUV7_41210 [XHY19305.1]
CE4 (1): SuNHUV7_10900 [XHY16302.1]
CE11 (1): SuNHUV7_27860 (LpxC) [XHY17983.1]
CBM50 (1): SuNHUV7_36190 [XHY18803.1]
CBM50+CBM50 (1): SuNHUV7_28820 [XHY18079.1]

This is Pseudoseohaeicola sp. NH-UV-7.